# Protein homeostasis > ubiquitin-proteasome system > ubiquitin-fold protein conjugation > ubiquitin conjugation (ubiquitylation) > ubiquitin-ligase E3 activities > RING-domain E3 ligase activities > E3 ubiquitin ligase (SR1)

Organism: Glycine max
Source: MapMan bin assignment (MapMan store resource 533)

Genes assigned to this bin (2):
- LOC100780426 (E3 ubiquitin-protein ligase ZNF598)
- LOC100799878 (E3 ubiquitin-protein ligase ZNF598)

Identifier: 19.2.2.1.4.3.15
Parent bin: Protein homeostasis > ubiquitin-proteasome system > ubiquitin-fold protein conjugation > ubiquitin conjugation (ubiquitylation) > ubiquitin-ligase E3 activities > RING-domain E3 ligase activities
